One subsystem of EMBL GEMs Actibacterium atlanticum 22II S11 z10, a genome-scale metabolic model of Actibacterium atlanticum 22II S11 z10: 3 reactions and 4 genes.
The model file names no subsystems; reactions are grouped by the subsystem or pathway that their identifiers have in BiGG, VMH, KEGG or MetaCyc, so a group may be only a fragment of its pathway.

1. Pyruvate carboxylase, EC 6.4.1.1
   ATP + Bicarbonate + Pyruvate → ADP + H+ + Oxaloacetate + Phosphate  (cytosol)
   Genes: WP_081806557.1

2. Pyruvate dehydrogenase (dihydrolipoamide dehydrogenase) reversible, EC 1.8.1.4
   NAD+ + Dihydrolipoamide → H+ + NADH + Lipoamide  (cytosol)
   Genes: WP_035248256.1 or WP_035251774.1

3. Oxoglutarate dehydrogenase (lipoamide), EC 1.2.4.2
   2-Oxoglutarate + H+ + Lipoamide ⇌ CO2 + S Succinyldihydrolipoamide  (cytosol)
   Genes: WP_035251771.1

Subsystem: TCA cycle